A KEGG organism pathway
Organism: Candidatus Thiodictyon syntrophicum (Prokaryotes > Bacteria > other Gammaproteobacteria > Thiodictyon)
The steps and any description are KEGG's general ones. This genome's genes are matched to them by orthology.
Only part of this genome's gene assignments is listed here.

Genes
THSYN_02875: chaperonin GroL [K04077; EC 5.6.1.7]
THSYN_26105: chaperonin GroL [K04077; EC 5.6.1.7]
THSYN_08015: tRNA-Met [K14230]

This pathway is Integrated stress response (ISR) signaling pathway - Candidatus Thiodictyon syntrophicum.
KEGG pathway tsy04156
Class: Cellular Processes > Cell growth and death
